Organism: Desulfoluna butyratoxydans. Proteins placed by automatic annotation (unreviewed entries).

Member: phosphate propanoyltransferase (EC 2.3.1.222). Genes: MSL71_26830 (A0A4U8YM04), MSL71_27110 (A0A4U8YN85)
  propanoyl-CoA + phosphate = propanoyl phosphate + CoA [RHEA:28046]

Pathway: 1,2-propanediol degradation (polyol metabolism) in Desulfoluna butyratoxydans.
